Organism: Spirodela polyrhiza
Source: MapMan bin assignment (MapMan store resource 545)

Genes assigned to this bin (1):
- spipo7g0013300

MapMan bin: Lipid metabolism > glycerolipid metabolism > phosphatidate biosynthesis > endoplasmic reticulum phosphatidate biosynthesis > glycerol-3-phosphate acyltransferase (GPAT9)
Identifier: 5.2.1.2.3
Parent bin: Lipid metabolism > glycerolipid metabolism > phosphatidate biosynthesis > endoplasmic reticulum phosphatidate biosynthesis
